Pathway: Fatty acid biosynthesis - Salinicoccus sp. HZC-1
KEGG pathway sahz00061
Organism: Salinicoccus sp. HZC-1 (Prokaryotes > Bacteria > Bacilli > Salinicoccus)
Derived from the reference map by orthology, which does not show that the pathway is active here.
Only part of this genome's gene assignments is listed here.
Class: Metabolism > Lipid metabolism

[Fatty acid biosynthesis, elongation (module M00083, complete in this genome)]
1. Acetyl-[acyl-carrier protein] + Malonyl-[acyl-carrier protein] => Acetoacetyl-[acp]. Acetyl-[acyl-carrier protein] + Malonyl-[acyl-carrier protein] <=> Acetoacetyl-[acp] + CO2 + Acyl-carrier protein (R04355, EC 2.3.1.179). Catalysed by 3-oxoacyl-[acyl-carrier-protein] synthase II: fabF (ACKRAT_03055).
2. Acetoacetyl-[acp] <=> (3R)-3-Hydroxybutanoyl-[acyl-carrier protein]. Reaction R04533.
3. (3R)-3-Hydroxybutanoyl-[acyl-carrier protein] <=> But-2-enoyl-[acyl-carrier protein]. Reaction R04428.
4. But-2-enoyl-[acyl-carrier protein] <=> Butyryl-[acp]. Butyryl-[acp] + NAD+ <=> But-2-enoyl-[acyl-carrier protein] + NADH + H+ (R04429, EC 1.3.1.9). Catalysed by enoyl-[acyl-carrier protein] reductase I: fabI (ACKRAT_03165). Alternatively: Butyryl-[acp] + NADP+ <=> But-2-enoyl-[acyl-carrier protein] + NADPH + H+ (R04430, EC 1.3.1.10). Catalysed by enoyl-[acyl-carrier protein] reductase I: fabI.
5. Butyryl-[acp] + Malonyl-[acyl-carrier protein] => 3-Oxohexanoyl-[acp]. Butyryl-[acp] + Malonyl-[acyl-carrier protein] <=> 3-Oxohexanoyl-[acp] + CO2 + Acyl-carrier protein (R04952, EC 2.3.1.179). Catalysed by 3-oxoacyl-[acyl-carrier-protein] synthase II: fabF.
6. 3-Oxohexanoyl-[acp] <=> (3R)-3-Hydroxyhexanoyl-[acyl-carrier protein]. Reaction R04953.
7. (3R)-3-Hydroxyhexanoyl-[acyl-carrier protein] <=> trans-Hex-2-enoyl-[acp]. Reaction R04954.
8. trans-Hex-2-enoyl-[acp] <=> Hexanoyl-[acp]. Hexanoyl-[acp] + NAD+ <=> trans-Hex-2-enoyl-[acp] + NADH + H+ (R04955, EC 1.3.1.9). Catalysed by enoyl-[acyl-carrier protein] reductase I: fabI. Alternatively: Hexanoyl-[acp] + NADP+ <=> trans-Hex-2-enoyl-[acp] + NADPH + H+ (R04956, EC 1.3.1.10). Catalysed by enoyl-[acyl-carrier protein] reductase I: fabI.
9. Hexanoyl-[acp] + Malonyl-[acyl-carrier protein] => 3-Oxooctanoyl-[acp]. Hexanoyl-[acp] + Malonyl-[acyl-carrier protein] <=> 3-Oxooctanoyl-[acp] + CO2 + Acyl-carrier protein (R04957, EC 2.3.1.179). Catalysed by 3-oxoacyl-[acyl-carrier-protein] synthase II: fabF.
10. 3-Oxooctanoyl-[acp] <=> (3R)-3-Hydroxyoctanoyl-[acyl-carrier protein]. Reaction R04536.
11. (3R)-3-Hydroxyoctanoyl-[acyl-carrier protein] <=> trans-Oct-2-enoyl-[acp]. Reaction R04537.
12. trans-Oct-2-enoyl-[acp] <=> Octanoyl-[acp]. Octanoyl-[acp] + NAD+ <=> trans-Oct-2-enoyl-[acp] + NADH + H+ (R04958, EC 1.3.1.9). Catalysed by enoyl-[acyl-carrier protein] reductase I: fabI. Alternatively: Octanoyl-[acp] + NADP+ <=> trans-Oct-2-enoyl-[acp] + NADPH + H+ (R04959, EC 1.3.1.10). Catalysed by enoyl-[acyl-carrier protein] reductase I: fabI.
13. Octanoyl-[acp] + Malonyl-[acyl-carrier protein] => 3-Oxodecanoyl-[acp]. Octanoyl-[acp] + Malonyl-[acyl-carrier protein] <=> 3-Oxodecanoyl-[acp] + CO2 + Acyl-carrier protein (R04960, EC 2.3.1.179). Catalysed by 3-oxoacyl-[acyl-carrier-protein] synthase II: fabF.
14. 3-Oxodecanoyl-[acp] <=> (3R)-3-Hydroxydecanoyl-[acyl-carrier protein]. Reaction R04534.
15. (3R)-3-Hydroxydecanoyl-[acyl-carrier protein] <=> trans-Dec-2-enoyl-[acp]. Reaction R04535.
16. trans-Dec-2-enoyl-[acp] <=> Decanoyl-[acp]. Decanoyl-[acp] + NAD+ <=> trans-Dec-2-enoyl-[acp] + NADH + H+ (R04961, EC 1.3.1.9). Catalysed by enoyl-[acyl-carrier protein] reductase I: fabI. Alternatively: Decanoyl-[acp] + NADP+ <=> trans-Dec-2-enoyl-[acp] + NADPH + H+ (R04962, EC 1.3.1.10). Catalysed by enoyl-[acyl-carrier protein] reductase I: fabI.
17. Decanoyl-[acp] + Malonyl-[acyl-carrier protein] => 3-Oxododecanoyl-[acp]. Decanoyl-[acp] + Malonyl-[acyl-carrier protein] <=> 3-Oxododecanoyl-[acp] + CO2 + Acyl-carrier protein (R04963, EC 2.3.1.179). Catalysed by 3-oxoacyl-[acyl-carrier-protein] synthase II: fabF.
18. 3-Oxododecanoyl-[acp] <=> (3R)-3-Hydroxydodecanoyl-[acyl-carrier protein]. Reaction R04964.
19. (3R)-3-Hydroxydodecanoyl-[acyl-carrier protein] <=> trans-Dodec-2-enoyl-[acp]. Reaction R04965.
20. trans-Dodec-2-enoyl-[acp] <=> Dodecanoyl-[acyl-carrier protein]. Dodecanoyl-[acyl-carrier protein] + NAD+ <=> trans-Dodec-2-enoyl-[acp] + NADH + H+ (R04724, EC 1.3.1.9). Catalysed by enoyl-[acyl-carrier protein] reductase I: fabI. Alternatively: Dodecanoyl-[acyl-carrier protein] + NADP+ <=> trans-Dodec-2-enoyl-[acp] + NADPH + H+ (R04725, EC 1.3.1.10). Catalysed by enoyl-[acyl-carrier protein] reductase I: fabI.
21. Dodecanoyl-[acyl-carrier protein] + Malonyl-[acyl-carrier protein] => 3-Oxotetradecanoyl-[acp]. Dodecanoyl-[acyl-carrier protein] + Malonyl-[acyl-carrier protein] <=> 3-Oxotetradecanoyl-[acp] + CO2 + Acyl-carrier protein (R04726, EC 2.3.1.179). Catalysed by 3-oxoacyl-[acyl-carrier-protein] synthase II: fabF.
22. 3-Oxotetradecanoyl-[acp] <=> (3R)-3-Hydroxytetradecanoyl-[acyl-carrier protein]. Reaction R04566.
23. (3R)-3-Hydroxytetradecanoyl-[acyl-carrier protein] <=> trans-Tetradec-2-enoyl-[acp]. Reaction R04568.
24. trans-Tetradec-2-enoyl-[acp] <=> Tetradecanoyl-[acp]. Tetradecanoyl-[acp] + NAD+ <=> trans-Tetradec-2-enoyl-[acp] + NADH + H+ (R04966, EC 1.3.1.9). Catalysed by enoyl-[acyl-carrier protein] reductase I: fabI. Alternatively: Tetradecanoyl-[acp] + NADP+ <=> trans-Tetradec-2-enoyl-[acp] + NADPH + H+ (R04967, EC 1.3.1.10). Catalysed by enoyl-[acyl-carrier protein] reductase I: fabI.
25. Tetradecanoyl-[acp] + Malonyl-[acyl-carrier protein] => 3-Oxohexadecanoyl-[acp]. Tetradecanoyl-[acp] + Malonyl-[acyl-carrier protein] <=> 3-Oxohexadecanoyl-[acp] + CO2 + Acyl-carrier protein (R04968, EC 2.3.1.179). Catalysed by 3-oxoacyl-[acyl-carrier-protein] synthase II: fabF.
26. 3-Oxohexadecanoyl-[acp] <=> (3R)-3-Hydroxypalmitoyl-[acyl-carrier protein]. Reaction R04543.
27. (3R)-3-Hydroxypalmitoyl-[acyl-carrier protein] <=> trans-Hexadec-2-enoyl-[acp]. Reaction R04544.
28. trans-Hexadec-2-enoyl-[acp] <=> Hexadecanoyl-[acp]. Hexadecanoyl-[acp] + NAD+ <=> trans-Hexadec-2-enoyl-[acp] + NADH + H+ (R04969, EC 1.3.1.9). Catalysed by enoyl-[acyl-carrier protein] reductase I: fabI. Alternatively: Hexadecanoyl-[acp] + NADP+ <=> trans-Hexadec-2-enoyl-[acp] + NADPH + H+ (R04970, EC 1.3.1.10). Catalysed by enoyl-[acyl-carrier protein] reductase I: fabI.

[Further reactions]
* Acetyl-CoA <=> Malonyl-CoA. ATP + Acetyl-CoA + HCO3- <=> ADP + Orthophosphate + Malonyl-CoA (R00742, EC 6.4.1.2). Catalysed by acetyl-CoA carboxylase, biotin carboxylase subunit: accC (ACKRAT_06810), accC (ACKRAT_10705); acetyl-CoA carboxylase carboxyl transferase subunit beta: accD (ACKRAT_07960).
* Acyl-[acyl-carrier protein] + Malonyl-[acyl-carrier protein] => 3-Oxoacyl-[acyl-carrier protein]. Acyl-[acyl-carrier protein] + Malonyl-[acyl-carrier protein] <=> 3-Oxoacyl-[acyl-carrier protein] + CO2 + Acyl-carrier protein (R02768, EC 2.3.1.179). Catalysed by 3-oxoacyl-[acyl-carrier-protein] synthase II: fabF.
* trans-2,3-Dehydroacyl-[acyl-carrier protein] <=> Acyl-[acyl-carrier protein]. Acyl-[acyl-carrier protein] + NAD+ <=> trans-2,3-Dehydroacyl-[acyl-carrier protein] + NADH + H+ (R01403, EC 1.3.1.9). Catalysed by enoyl-[acyl-carrier protein] reductase I: fabI.
* trans-2,3-Dehydroacyl-[acyl-carrier protein] <=> Acyl-[acyl-carrier protein]. Acyl-[acyl-carrier protein] + NADP+ <=> trans-2,3-Dehydroacyl-[acyl-carrier protein] + NADPH + H+ (R01404, EC 1.3.1.10). Catalysed by enoyl-[acyl-carrier protein] reductase I: fabI.
* Hexadecanoyl-[acp] + Malonyl-[acyl-carrier protein] => 3-Oxostearoyl-[acp]. Hexadecanoyl-[acp] + Malonyl-[acyl-carrier protein] <=> 3-Oxostearoyl-[acp] + Acyl-carrier protein + CO2 (R07762, EC 2.3.1.179). Catalysed by 3-oxoacyl-[acyl-carrier-protein] synthase II: fabF.
* (2E)-Octadecenoyl-[acp] <=> Octadecanoyl-[acyl-carrier protein]. (2E)-Octadecenoyl-[acp] + NADH + H+ <=> Octadecanoyl-[acyl-carrier protein] + NAD+ (R07765, EC 1.3.1.9). Catalysed by enoyl-[acyl-carrier protein] reductase I: fabI.

[Modules complete in this genome]
* Fatty acid biosynthesis, elongation (M00083)
